One subsystem of EMBL GEMs Paenibacillus ginsengihumi DSM 21568, a genome-scale metabolic model of Paenibacillus ginsengihumi DSM 21568: 3 reactions and 2 genes.
The model file names no subsystems; reactions are grouped by the subsystem or pathway that their identifiers have in BiGG, VMH, KEGG or MetaCyc, so a group may be only a fragment of its pathway.

reaction | equation | compartment | EC | gene rule | PMID
Glycerate kinase | ATP + (R)-Glycerate → 3-Phospho-D-glycerate + ADP + H+ | cytosol | 2.7.1.31 | WP_019534550.1 | -
Glycolate dehydrogenase (NAD) | Glyoxylate + H+ + NADH → Glycolate + NAD+ | cytosol | 1.1.1.79 | WP_019533727.1 | -
Glycolate dehydrogenase (NADP) | Glyoxylate + H+ + NADPH → Glycolate + NADP+ | cytosol | 1.1.1.79 | WP_019533727.1 | -

Genes: WP_019534550.1, WP_019533727.1

Subsystem: Glyoxylate Metabolism